Citric acid cycle in Yersinia enterocolitica subsp palearctica YE P4
Subsystem of AGORA2 Yersinia enterocolitica subsp palearctica YE P4, a genome-scale metabolic model of Yersinia enterocolitica subsp palearctica YE P4, version 2.01. It holds 22 reactions and 42 genes.

1. aconitase (half-reaction A, Citrate hydro-lyase) (ACONTa), EC 4.2.1.3
   Citrate <-> cis-Aconitate + H2O  (cytosol)
   Genes: YEP4_RS01935 or (unknown gene and YEP4_RS15115)

2. aconitase (half-reaction B, Isocitrate hydro-lyase) (ACONTb), EC 4.2.1.3
   cis-Aconitate + H2O <-> Isocitrate  (cytosol)
   Genes: YEP4_RS01935 or (unknown gene and YEP4_RS15115)

3. Isocitrate Dehydrogenase (NADP) (ICDHy), EC 1.1.1.42
   Isocitrate + NADP+ -> 2-Oxoglutarate + CO2 + NADPH  (cytosol)
   Genes: 1329364.3.573_7.peg or 1329364.3.580_7.peg

4. 2-oxoglutarate dehydrogenase (r0163c), EC 1.2.4.2
   2-Oxoglutarate + H+ + Thiamine diphosphate -> 3-Carboxy-1-hydroxypropyl-ThPP + CO2  (cytosol)
   Genes: 1329364.3.1825_12.peg or 1329364.3.1826_11.peg

5. 3-Carboxy-1-hydroxypropyl-ThPP:lipoamide (3CARLPDH), EC 1.2.4.2
   3-Carboxy-1-hydroxypropyl-ThPP + lipoamide <-> S-Succinyldihydrolipoamide + Thiamine diphosphate  (cytosol)
   Genes: 1329364.3.1825_12.peg or 1329364.3.1826_11.peg

6. Isocitrate lyase (ICL), EC 4.1.3.1
   Isocitrate -> glyoxylate + Succinate  (cytosol)
   Genes: 1329364.3.2742_41.peg

7. succinate dehydrogenase (SUCD1i)
   FAD + Succinate -> FADH2 + Fumarate  (cytosol)
   Genes: YEP4_RS11585 or YEP4_RS11590 or (unknown gene and (YEP4_RS11600 or YEP4_RS03530) and (WP_005165478.1 or YEP4_RS11595 or YEP4_RS03525)) or (WP_005156467.1 or YEP4_RS03540) or WP_005156460.1 or (YEP4_RS03535 or WP_005156465.1)

8. fumarate reductase (FRD2), EC 1.3.99.1
   Fumarate + Menaquinol 8 -> Menaquinone 8 + Succinate  (cytosol)
   Genes: 1329364.3.1828_22.peg or 1329364.3.3561_26.peg or 1329364.3.3562_24.peg or 1329364.3.3563_23.peg or 1329364.3.3564_22.peg

9. succinate dehydrogenase (irreversible) (menaquinone8) (SUCDimq)
   Menaquinone 8 + Succinate -> Fumarate + Menaquinol 8  (cytosol)
   Genes: 1329364.3.1829_33.peg or 1329364.3.1830_29.peg

10. fumarate reductase (FRD3), EC 1.3.99.1
   2-Demethylmenaquinol 8 + Fumarate -> 2-Demethylmenaquinone 8 + Succinate  (cytosol)
   Genes: 1329364.3.1828_22.peg or 1329364.3.3561_26.peg or 1329364.3.3562_24.peg or 1329364.3.3563_23.peg or 1329364.3.3564_22.peg

11. succinate dehydrogenase (irreversible) (SUCDi), EC 1.3.5.2
   Ubiquinone-8 + Succinate -> Fumarate + Ubiquinol-8  (cytosol)
   Genes: 1329364.3.1829_33.peg or 1329364.3.1830_29.peg

12. fumarate reductase (FRD7), EC 1.3.99.1
   Fumarate + Ubiquinol-8 -> Ubiquinone-8 + Succinate  (cytosol)

13. succinyl-CoA synthetase (ADP-forming) (SUCOAS), EC 6.2.1.5
   ATP + CoA + Succinate <-> ADP + phosphate + Succinyl-CoA  (cytosol)
   Genes: 1329364.3.1823_20.peg or 1329364.3.1824_21.peg

14. succinyl-CoA:enzyme N6-(dihydrolipoyl)lysine S-succinyltransferase, irreversible (r0556ci)
   dihydrolipoamide + Succinyl-CoA -> S-Succinyldihydrolipoamide + CoA  (cytosol)
   Genes: 1329364.3.1825_12.peg or 1329364.3.1826_11.peg

15. Fumarase (FUM), EC 4.2.1.2
   Fumarate + H2O <-> L-malate  (cytosol)
   Genes: 1329364.3.1002_36.peg or 1329364.3.2200_34.peg or 1329364.3.3118_34.peg or 1329364.3.3551_36.peg

16. Malate Dehydrogenase (MDH), EC 1.1.1.299, 1.1.1.37
   L-malate + NAD+ <-> H+ + NADH + Oxaloacetate  (cytosol)
   Genes: 1329364.3.3618_38.peg

17. ITP oxaloacetate carboxy lyase adding ITP phosphoenolpyruvate forming, irreversible (OAACLi)
   ITP(3-) + Oxaloacetate -> CO2 + IDP(3-) + Phosphoenolpyruvate  (cytosol)
   Genes: YEP4_RS06865 or WP_005180967.1

18. Oxaloacetate synthase, reversible (OAASr), EC 2.3.3.1, 2.3.3.3, 4.1.3.7
   Citrate + CoA + H+ <-> Acetyl-CoA + H2O + Oxaloacetate  (cytosol)
   Genes: 1329364.3.1831.peg

19. phosphoenolpyruvate carboxykinase (PPCK), EC 4.1.1.49
   ATP + Oxaloacetate -> ADP + CO2 + Phosphoenolpyruvate  (cytosol)
   Genes: YEP4_RS05380

20. malic enzyme (NAD) (ME1), EC 1.1.1.38
   L-malate + NAD+ -> CO2 + NADH + Pyruvate  (cytosol)
   Genes: YEP4_RS12375 or WP_005162329.1

21. Citrate Lyase (CITL), EC 4.1.3.6
   Citrate -> Acetate + Oxaloacetate  (cytosol)
   Genes: YEP4_RS13115 or YEP4_RS13120 or YEP4_RS13110

22. succinate dehyrdogenase (SUCD4), EC 1.3.99.1
   FADH2 + Ubiquinone-8 <-> FAD + Ubiquinol-8  (cytosol)
   Genes: ((YEP4_RS03525 or YEP4_RS11595 or WP_005165478.1) and (YEP4_RS11600 or YEP4_RS03530)) or YEP4_RS11585 or YEP4_RS11590

Genes: 1329364.3.1825_12.peg, 1329364.3.1826_11.peg, YEP4_RS01935, YEP4_RS15115, YEP4_RS13115, YEP4_RS13120, YEP4_RS13110, 1329364.3.1828_22.peg, 1329364.3.3561_26.peg, 1329364.3.3562_24.peg, 1329364.3.3563_23.peg, 1329364.3.3564_22.peg, 1329364.3.1002_36.peg, 1329364.3.2200_34.peg, 1329364.3.3118_34.peg, 1329364.3.3551_36.peg, 1329364.3.573_7.peg, 1329364.3.580_7.peg, 1329364.3.2742_41.peg, 1329364.3.3618_38.peg, YEP4_RS12375, WP_005162329.1, YEP4_RS06865, WP_005180967.1, 1329364.3.1831.peg, YEP4_RS05380, YEP4_RS11585, YEP4_RS11590, YEP4_RS11600, YEP4_RS03530, WP_005165478.1, YEP4_RS11595, YEP4_RS03525, WP_005156467.1, YEP4_RS03540, WP_005156460.1, YEP4_RS03535, WP_005156465.1, 1329364.3.1829_33.peg, 1329364.3.1830_29.peg, 1329364.3.1823_20.peg, 1329364.3.1824_21.peg